Vitamin B6 metabolism - Sphingobacterium daejeonense
KEGG pathway sdj00750
Organism: Sphingobacterium daejeonense (Prokaryotes > Bacteria > Bacteroidota > Sphingobacterium)
The steps and any description are KEGG's general ones. This genome's genes are matched to them by orthology.
Class: Metabolism > Metabolism of cofactors and vitamins

Reactions:
- 2-Oxo-3-hydroxy-4-phosphobutanoate <=> O-Phospho-4-hydroxy-L-threonine. O-Phospho-4-hydroxy-L-threonine + 2-Oxoglutarate <=> 2-Oxo-3-hydroxy-4-phosphobutanoate + L-Glutamate (R05085, EC 2.6.1.52). Catalysed by phosphoserine aminotransferase: serC_1 (NCTC13534_03210), serC_2 (NCTC13534_03211), serC_3 (NCTC13534_05490), serC_4 (NCTC13534_05491).
- 3-Amino-2-oxopropyl phosphate => Pyridoxine phosphate. 3-Amino-2-oxopropyl phosphate + 1-Deoxy-D-xylulose 5-phosphate <=> Pyridoxine phosphate + Orthophosphate + 2 H2O (R05838, EC 2.6.99.2). Catalysed by pyridoxine 5-phosphate synthase: pdxJ (NCTC13534_00397).
- Pyridoxine phosphate => Pyridoxal phosphate. Pyridoxine phosphate + Oxygen <=> Hydrogen peroxide + Pyridoxal phosphate (R00278, EC 1.4.3.5). Catalysed by pyridoxamine 5'-phosphate oxidase: pdxH (NCTC13534_03974).
- O-Phospho-4-hydroxy-L-threonine => 4-Hydroxy-L-threonine. O-Phospho-4-hydroxy-L-threonine + H2O <=> 4-Hydroxy-L-threonine + Orthophosphate (R05086, EC 4.2.3.1). Catalysed by threonine synthase: thrC (NCTC13534_01198).
- Pyridoxine <=> Pyridoxal. Pyridoxine + Oxygen <=> Pyridoxal + Hydrogen peroxide (R01711, EC 1.4.3.5). Catalysed by pyridoxamine 5'-phosphate oxidase: pdxH.
- Pyridoxamine phosphate => Pyridoxal phosphate. Pyridoxamine phosphate + H2O + Oxygen <=> Pyridoxal phosphate + Ammonia + Hydrogen peroxide (R00277, EC 1.4.3.5). Catalysed by pyridoxamine 5'-phosphate oxidase: pdxH.
- Pyridoxamine <=> Pyridoxal. Pyridoxamine + H2O + Oxygen <=> Pyridoxal + Ammonia + Hydrogen peroxide (R01710, EC 1.4.3.5). Catalysed by pyridoxamine 5'-phosphate oxidase: pdxH.
